Organism: Lotus japonicus
Source: PlantRegMap (part 1 of 4)
Method: promoter scan with the factor's binding motif, no further support

Genes with the motif in their promoter (6180):
Lj0g3v0000289, Lj0g3v0001539, Lj0g3v0001589, Lj0g3v0001829, Lj0g3v0001909, Lj0g3v0002059, Lj0g3v0002119, Lj0g3v0002129, Lj0g3v0002249, Lj0g3v0002439, Lj0g3v0002449, Lj0g3v0002609, Lj0g3v0002669, Lj0g3v0002679, Lj0g3v0002759, Lj0g3v0002989, Lj0g3v0003029, Lj0g3v0003049, Lj0g3v0003059, Lj0g3v0003119, Lj0g3v0003129, Lj0g3v0003369, Lj0g3v0003379, Lj0g3v0003419, Lj0g3v0003509,
Lj0g3v0003519, Lj0g3v0003599, Lj0g3v0003759, Lj0g3v0004079, Lj0g3v0004249, Lj0g3v0004339, Lj0g3v0004399, Lj0g3v0004519, Lj0g3v0004709, Lj0g3v0004969, Lj0g3v0004999, Lj0g3v0005059, Lj0g3v0005179, Lj0g3v0005349, Lj0g3v0005369, Lj0g3v0005569, Lj0g3v0005969, Lj0g3v0006009, Lj0g3v0006109, Lj0g3v0006149, Lj0g3v0006209, Lj0g3v0006219, Lj0g3v0006299, Lj0g3v0006319, Lj0g3v0006369,
Lj0g3v0006559, Lj0g3v0006669, Lj0g3v0006869, Lj0g3v0006889, Lj0g3v0007139, Lj0g3v0007369, Lj0g3v0007499, Lj0g3v0007509, Lj0g3v0007829, Lj0g3v0007839, Lj0g3v0008039, Lj0g3v0008239, Lj0g3v0008259, Lj0g3v0008269, Lj0g3v0008369, Lj0g3v0008659, Lj0g3v0008729, Lj0g3v0008749, Lj0g3v0008969, Lj0g3v0008979, Lj0g3v0008989, Lj0g3v0009019, Lj0g3v0009169, Lj0g3v0009179, Lj0g3v0010329,
Lj0g3v0010709, Lj0g3v0010829, Lj0g3v0010839, Lj0g3v0010989, Lj0g3v0010999, Lj0g3v0011189, Lj0g3v0011209, Lj0g3v0011229, Lj0g3v0011249, Lj0g3v0011259, Lj0g3v0011269, Lj0g3v0011309, Lj0g3v0011359, Lj0g3v0011449, Lj0g3v0011969, Lj0g3v0011999, Lj0g3v0012049, Lj0g3v0012079, Lj0g3v0012229, Lj0g3v0012329, Lj0g3v0012359, Lj0g3v0012799, Lj0g3v0012969, Lj0g3v0013109, Lj0g3v0013119,
Lj0g3v0013239, Lj0g3v0013619, Lj0g3v0013829, Lj0g3v0013839, Lj0g3v0013919, Lj0g3v0013949, Lj0g3v0014079, Lj0g3v0014099, Lj0g3v0014149, Lj0g3v0014229, Lj0g3v0014239, Lj0g3v0014249, Lj0g3v0014299, Lj0g3v0014309, Lj0g3v0014319, Lj0g3v0014469, Lj0g3v0014569, Lj0g3v0014669, Lj0g3v0014689, Lj0g3v0014699, Lj0g3v0014739, Lj0g3v0014849, Lj0g3v0014899, Lj0g3v0015169, Lj0g3v0015189,
Lj0g3v0015199, Lj0g3v0015479, Lj0g3v0015589, Lj0g3v0015949, Lj0g3v0016329, Lj0g3v0016339, Lj0g3v0016449, Lj0g3v0016809, Lj0g3v0016939, Lj0g3v0017019, Lj0g3v0017029, Lj0g3v0017079, Lj0g3v0017099, Lj0g3v0017229, Lj0g3v0017289, Lj0g3v0017299, Lj0g3v0017309, Lj0g3v0017319, Lj0g3v0017459, Lj0g3v0017469, Lj0g3v0017579, Lj0g3v0017789, Lj0g3v0017919, Lj0g3v0018259, Lj0g3v0018279,
Lj0g3v0018919, Lj0g3v0018929, Lj0g3v0018949, Lj0g3v0018959, Lj0g3v0018969, Lj0g3v0019209, Lj0g3v0019289, Lj0g3v0019459, Lj0g3v0019539, Lj0g3v0019669, Lj0g3v0019929, Lj0g3v0020069, Lj0g3v0020099, Lj0g3v0020159, Lj0g3v0020199, Lj0g3v0020269, Lj0g3v0020309, Lj0g3v0020409, Lj0g3v0020439, Lj0g3v0020549, Lj0g3v0020609, Lj0g3v0020889, Lj0g3v0020909, Lj0g3v0020969, Lj0g3v0021009,
Lj0g3v0021339, Lj0g3v0021359, Lj0g3v0021409, Lj0g3v0021449, Lj0g3v0021469, Lj0g3v0021629, Lj0g3v0021899, Lj0g3v0022019, Lj0g3v0022179, Lj0g3v0022559, Lj0g3v0022859, Lj0g3v0022879, Lj0g3v0022889, Lj0g3v0022919, Lj0g3v0022989, Lj0g3v0023099, Lj0g3v0023109, Lj0g3v0023209, Lj0g3v0023259, Lj0g3v0023269, Lj0g3v0023339, Lj0g3v0023399, Lj0g3v0023429, Lj0g3v0023449, Lj0g3v0023489,
Lj0g3v0023589, Lj0g3v0023659, Lj0g3v0023799, Lj0g3v0023979, Lj0g3v0023989, Lj0g3v0023999, Lj0g3v0024009, Lj0g3v0024019, Lj0g3v0024039, Lj0g3v0024059, Lj0g3v0024119, Lj0g3v0024289, Lj0g3v0024319, Lj0g3v0024329, Lj0g3v0024419, Lj0g3v0024799, Lj0g3v0024809, Lj0g3v0024989, Lj0g3v0025019, Lj0g3v0025029, Lj0g3v0026779, Lj0g3v0026789, Lj0g3v0026859, Lj0g3v0026869, Lj0g3v0026889,
Lj0g3v0026929, Lj0g3v0031959, Lj0g3v0032169, Lj0g3v0032369, Lj0g3v0032559, Lj0g3v0032659, Lj0g3v0032689, Lj0g3v0032729, Lj0g3v0032989, Lj0g3v0033089, Lj0g3v0033399, Lj0g3v0033479, Lj0g3v0033539, Lj0g3v0033549, Lj0g3v0033729, Lj0g3v0033739, Lj0g3v0033749, Lj0g3v0034089, Lj0g3v0034609, Lj0g3v0034699, Lj0g3v0034919, Lj0g3v0034979, Lj0g3v0035139, Lj0g3v0035319, Lj0g3v0035349,
Lj0g3v0035409, Lj0g3v0035489, Lj0g3v0035499, Lj0g3v0035539, Lj0g3v0035569, Lj0g3v0035799, Lj0g3v0036109, Lj0g3v0036259, Lj0g3v0036499, Lj0g3v0036519, Lj0g3v0036639, Lj0g3v0036949, Lj0g3v0037059, Lj0g3v0037069, Lj0g3v0037139, Lj0g3v0037159, Lj0g3v0037179, Lj0g3v0037239, Lj0g3v0037949, Lj0g3v0038019, Lj0g3v0038049, Lj0g3v0038229, Lj0g3v0038299, Lj0g3v0038579, Lj0g3v0038659,
Lj0g3v0038749, Lj0g3v0038859, Lj0g3v0038989, Lj0g3v0039269, Lj0g3v0039479, Lj0g3v0039669, Lj0g3v0039679, Lj0g3v0039889, Lj0g3v0040299, Lj0g3v0040369, Lj0g3v0040559, Lj0g3v0040649, Lj0g3v0040679, Lj0g3v0040799, Lj0g3v0040829, Lj0g3v0040889, Lj0g3v0041089, Lj0g3v0041349, Lj0g3v0041739, Lj0g3v0041949, Lj0g3v0041969, Lj0g3v0042029, Lj0g3v0042129, Lj0g3v0042269, Lj0g3v0042429,
Lj0g3v0042459, Lj0g3v0042509, Lj0g3v0042639, Lj0g3v0042679, Lj0g3v0042719, Lj0g3v0043039, Lj0g3v0043139, Lj0g3v0043159, Lj0g3v0043199, Lj0g3v0043429, Lj0g3v0043459, Lj0g3v0043509, Lj0g3v0043529, Lj0g3v0043539, Lj0g3v0043879, Lj0g3v0043889, Lj0g3v0043919, Lj0g3v0044999, Lj0g3v0045209, Lj0g3v0045289, Lj0g3v0045339, Lj0g3v0045419, Lj0g3v0045459, Lj0g3v0045499, Lj0g3v0045699,
Lj0g3v0045719, Lj0g3v0045789, Lj0g3v0045889, Lj0g3v0045909, Lj0g3v0045919, Lj0g3v0046339, Lj0g3v0046349, Lj0g3v0046469, Lj0g3v0046559, Lj0g3v0046569, Lj0g3v0046579, Lj0g3v0046589, Lj0g3v0046719, Lj0g3v0046729, Lj0g3v0046979, Lj0g3v0047089, Lj0g3v0047099, Lj0g3v0047249, Lj0g3v0047259, Lj0g3v0047419, Lj0g3v0047509, Lj0g3v0047649, Lj0g3v0047859, Lj0g3v0047989, Lj0g3v0048069,
Lj0g3v0048289, Lj0g3v0048309, Lj0g3v0048389, Lj0g3v0048399, Lj0g3v0048429, Lj0g3v0048479, Lj0g3v0048649, Lj0g3v0048779, Lj0g3v0049109, Lj0g3v0049379, Lj0g3v0049389, Lj0g3v0049419, Lj0g3v0049469, Lj0g3v0049899, Lj0g3v0049999, Lj0g3v0050019, Lj0g3v0050169, Lj0g3v0050259, Lj0g3v0050309, Lj0g3v0050349, Lj0g3v0050379, Lj0g3v0050399, Lj0g3v0050509, Lj0g3v0050519, Lj0g3v0050639,
Lj0g3v0054509, Lj0g3v0054639, Lj0g3v0055139, Lj0g3v0055149, Lj0g3v0055159, Lj0g3v0055219, Lj0g3v0055449, Lj0g3v0055459, Lj0g3v0055489, Lj0g3v0055499, Lj0g3v0055589, Lj0g3v0055809, Lj0g3v0055899, Lj0g3v0056249, Lj0g3v0056489, Lj0g3v0056499, Lj0g3v0056789, Lj0g3v0056799, Lj0g3v0056919, Lj0g3v0057109, Lj0g3v0057119, Lj0g3v0057419, Lj0g3v0057529, Lj0g3v0057629, Lj0g3v0057649,
Lj0g3v0057739, Lj0g3v0057829, Lj0g3v0057979, Lj0g3v0058029, Lj0g3v0058059, Lj0g3v0058499, Lj0g3v0058519, Lj0g3v0058739, Lj0g3v0058859, Lj0g3v0058879, Lj0g3v0058939, Lj0g3v0058949, Lj0g3v0059319, Lj0g3v0059539, Lj0g3v0059689, Lj0g3v0059749, Lj0g3v0059779, Lj0g3v0059789, Lj0g3v0059799, Lj0g3v0059809, Lj0g3v0059839, Lj0g3v0060029, Lj0g3v0060079, Lj0g3v0060519, Lj0g3v0060529,
Lj0g3v0060599, Lj0g3v0060639, Lj0g3v0060649, Lj0g3v0060689, Lj0g3v0060829, Lj0g3v0060869, Lj0g3v0060879, Lj0g3v0060919, Lj0g3v0060989, Lj0g3v0061039, Lj0g3v0061189, Lj0g3v0061399, Lj0g3v0061429, Lj0g3v0061479, Lj0g3v0061519, Lj0g3v0061609, Lj0g3v0061619, Lj0g3v0061639, Lj0g3v0062149, Lj0g3v0062969, Lj0g3v0063379, Lj0g3v0063389, Lj0g3v0063509, Lj0g3v0063519, Lj0g3v0063659,
Lj0g3v0063789, Lj0g3v0063809, Lj0g3v0063929, Lj0g3v0063949, Lj0g3v0063989, Lj0g3v0064049, Lj0g3v0064239, Lj0g3v0064299, Lj0g3v0064339, Lj0g3v0064509, Lj0g3v0064749, Lj0g3v0064939, Lj0g3v0065419, Lj0g3v0065799, Lj0g3v0066179, Lj0g3v0066259, Lj0g3v0066269, Lj0g3v0066659, Lj0g3v0066669, Lj0g3v0066699, Lj0g3v0067059, Lj0g3v0067129, Lj0g3v0067179, Lj0g3v0067449, Lj0g3v0067459,
Lj0g3v0067479, Lj0g3v0067879, Lj0g3v0067889, Lj0g3v0067989, Lj0g3v0068219, Lj0g3v0068459, Lj0g3v0068509, Lj0g3v0068819, Lj0g3v0069039, Lj0g3v0069049, Lj0g3v0069499, Lj0g3v0069649, Lj0g3v0069659, Lj0g3v0069689, Lj0g3v0070239, Lj0g3v0070359, Lj0g3v0070459, Lj0g3v0070489, Lj0g3v0070539, Lj0g3v0070549, Lj0g3v0070609, Lj0g3v0070729, Lj0g3v0070759, Lj0g3v0070769, Lj0g3v0070899,
Lj0g3v0070989, Lj0g3v0070999, Lj0g3v0071119, Lj0g3v0071519, Lj0g3v0071529, Lj0g3v0071629, Lj0g3v0071809, Lj0g3v0071869, Lj0g3v0071949, Lj0g3v0072099, Lj0g3v0072139, Lj0g3v0072169, Lj0g3v0072289, Lj0g3v0072309, Lj0g3v0072379, Lj0g3v0072529, Lj0g3v0072649, Lj0g3v0072809, Lj0g3v0072879, Lj0g3v0072919, Lj0g3v0072989, Lj0g3v0073019, Lj0g3v0073079, Lj0g3v0073229, Lj0g3v0073309,
Lj0g3v0073939, Lj0g3v0074139, Lj0g3v0074219, Lj0g3v0074479, Lj0g3v0074489, Lj0g3v0074509, Lj0g3v0074709, Lj0g3v0074799, Lj0g3v0074889, Lj0g3v0074899, Lj0g3v0074909, Lj0g3v0075029, Lj0g3v0075199, Lj0g3v0075219, Lj0g3v0075409, Lj0g3v0075429, Lj0g3v0075439, Lj0g3v0075589, Lj0g3v0075599, Lj0g3v0075679, Lj0g3v0075719, Lj0g3v0075739, Lj0g3v0075909, Lj0g3v0075919, Lj0g3v0076109,
Lj0g3v0076229, Lj0g3v0076239, Lj0g3v0076259, Lj0g3v0076419, Lj0g3v0076499, Lj0g3v0076509, Lj0g3v0076559, Lj0g3v0076699, Lj0g3v0076709, Lj0g3v0076749, Lj0g3v0077109, Lj0g3v0077169, Lj0g3v0077269, Lj0g3v0077379, Lj0g3v0077449, Lj0g3v0077649, Lj0g3v0077679, Lj0g3v0077759, Lj0g3v0077809, Lj0g3v0077929, Lj0g3v0078179, Lj0g3v0078249, Lj0g3v0078359, Lj0g3v0078509, Lj0g3v0078519,
Lj0g3v0078539, Lj0g3v0078579, Lj0g3v0078829, Lj0g3v0078879, Lj0g3v0078899, Lj0g3v0079029, Lj0g3v0079129, Lj0g3v0079399, Lj0g3v0079459, Lj0g3v0079479, Lj0g3v0079489, Lj0g3v0079559, Lj0g3v0079569, Lj0g3v0079639, Lj0g3v0080079, Lj0g3v0080449, Lj0g3v0080459, Lj0g3v0080499, Lj0g3v0080509, Lj0g3v0080619, Lj0g3v0081049, Lj0g3v0081159, Lj0g3v0081289, Lj0g3v0081359, Lj0g3v0081439,
Lj0g3v0081449, Lj0g3v0081539, Lj0g3v0081599, Lj0g3v0081709, Lj0g3v0081719, Lj0g3v0081749, Lj0g3v0081929, Lj0g3v0081959, Lj0g3v0082189, Lj0g3v0082389, Lj0g3v0082469, Lj0g3v0082489, Lj0g3v0082599, Lj0g3v0082649, Lj0g3v0082659, Lj0g3v0082679, Lj0g3v0082879, Lj0g3v0082929, Lj0g3v0082949, Lj0g3v0083089, Lj0g3v0083099, Lj0g3v0083119, Lj0g3v0083309, Lj0g3v0083369, Lj0g3v0083409,
Lj0g3v0083439, Lj0g3v0083449, Lj0g3v0083629, Lj0g3v0083729, Lj0g3v0083769, Lj0g3v0083799, Lj0g3v0083839, Lj0g3v0083849, Lj0g3v0083949, Lj0g3v0084239, Lj0g3v0084359, Lj0g3v0084519, Lj0g3v0084529, Lj0g3v0084699, Lj0g3v0084739, Lj0g3v0084749, Lj0g3v0084789, Lj0g3v0084939, Lj0g3v0084949, Lj0g3v0085049, Lj0g3v0085059, Lj0g3v0085109, Lj0g3v0085249, Lj0g3v0085299, Lj0g3v0085349,
Lj0g3v0085459, Lj0g3v0085569, Lj0g3v0085589, Lj0g3v0086019, Lj0g3v0086629, Lj0g3v0086649, Lj0g3v0086819, Lj0g3v0086929, Lj0g3v0087379, Lj0g3v0087709, Lj0g3v0087729, Lj0g3v0087779, Lj0g3v0087849, Lj0g3v0088099, Lj0g3v0088109, Lj0g3v0088189, Lj0g3v0088319, Lj0g3v0088349, Lj0g3v0088459, Lj0g3v0088469, Lj0g3v0088569, Lj0g3v0088709, Lj0g3v0088929, Lj0g3v0089079, Lj0g3v0089519,
Lj0g3v0089749, Lj0g3v0089919, Lj0g3v0089929, Lj0g3v0090149, Lj0g3v0090359, Lj0g3v0090559, Lj0g3v0090879, Lj0g3v0090909, Lj0g3v0090999, Lj0g3v0091079, Lj0g3v0091149, Lj0g3v0091229, Lj0g3v0091379, Lj0g3v0091389, Lj0g3v0091589, Lj0g3v0091599, Lj0g3v0091829, Lj0g3v0092049, Lj0g3v0092059, Lj0g3v0092119, Lj0g3v0092179, Lj0g3v0092219, Lj0g3v0092669, Lj0g3v0092809, Lj0g3v0092849,
Lj0g3v0093159, Lj0g3v0093239, Lj0g3v0093249, Lj0g3v0093349, Lj0g3v0093439, Lj0g3v0093939, Lj0g3v0093959, Lj0g3v0094089, Lj0g3v0094119, Lj0g3v0094329, Lj0g3v0094369, Lj0g3v0094559, Lj0g3v0094619, Lj0g3v0094679, Lj0g3v0094709, Lj0g3v0094719, Lj0g3v0094729, Lj0g3v0094769, Lj0g3v0094799, Lj0g3v0094829, Lj0g3v0095129, Lj0g3v0095159, Lj0g3v0095169, Lj0g3v0095179, Lj0g3v0095369,
Lj0g3v0095379, Lj0g3v0095399, Lj0g3v0095409, Lj0g3v0095469, Lj0g3v0095479, Lj0g3v0095509, Lj0g3v0095569, Lj0g3v0095579, Lj0g3v0095589, Lj0g3v0095659, Lj0g3v0096319, Lj0g3v0096339, Lj0g3v0096349, Lj0g3v0096359, Lj0g3v0096529, Lj0g3v0096549, Lj0g3v0096639, Lj0g3v0096789, Lj0g3v0096819, Lj0g3v0096989, Lj0g3v0097019, Lj0g3v0097169, Lj0g3v0097639, Lj0g3v0097709, Lj0g3v0098039,
Lj0g3v0098139, Lj0g3v0098159, Lj0g3v0098179, Lj0g3v0098379, Lj0g3v0098429, Lj0g3v0098529, Lj0g3v0098549, Lj0g3v0098939, Lj0g3v0098969, Lj0g3v0099299, Lj0g3v0099579, Lj0g3v0099589, Lj0g3v0099789, Lj0g3v0099799, Lj0g3v0099929, Lj0g3v0100289, Lj0g3v0100499, Lj0g3v0100849, Lj0g3v0101069, Lj0g3v0101619, Lj0g3v0102089, Lj0g3v0102149, Lj0g3v0102159, Lj0g3v0102239, Lj0g3v0102279,
Lj0g3v0102439, Lj0g3v0102749, Lj0g3v0102779, Lj0g3v0102819, Lj0g3v0102829, Lj0g3v0103009, Lj0g3v0103159, Lj0g3v0103489, Lj0g3v0103499, Lj0g3v0103509, Lj0g3v0103609, Lj0g3v0103749, Lj0g3v0103849, Lj0g3v0104209, Lj0g3v0104439, Lj0g3v0104669, Lj0g3v0104899, Lj0g3v0105229, Lj0g3v0105379, Lj0g3v0105389, Lj0g3v0105499, Lj0g3v0105619, Lj0g3v0105699, Lj0g3v0105909, Lj0g3v0106149,
Lj0g3v0106289, Lj0g3v0106339, Lj0g3v0106379, Lj0g3v0107049, Lj0g3v0107149, Lj0g3v0107349, Lj0g3v0107559, Lj0g3v0107569, Lj0g3v0107659, Lj0g3v0108099, Lj0g3v0108489, Lj0g3v0109039, Lj0g3v0109319, Lj0g3v0109349, Lj0g3v0109549, Lj0g3v0109559, Lj0g3v0109599, Lj0g3v0109609, Lj0g3v0109949, Lj0g3v0110079, Lj0g3v0110629, Lj0g3v0110639, Lj0g3v0110949, Lj0g3v0110969, Lj0g3v0110999,
Lj0g3v0111069, Lj0g3v0111139, Lj0g3v0111199, Lj0g3v0111229, Lj0g3v0111249, Lj0g3v0111269, Lj0g3v0111349, Lj0g3v0111489, Lj0g3v0111549, Lj0g3v0111569, Lj0g3v0111859, Lj0g3v0111909, Lj0g3v0111919, Lj0g3v0112299, Lj0g3v0112379, Lj0g3v0112659, Lj0g3v0112669, Lj0g3v0112739, Lj0g3v0112749, Lj0g3v0112859, Lj0g3v0112899, Lj0g3v0113039, Lj0g3v0113049, Lj0g3v0113349, Lj0g3v0113609,
Lj0g3v0113719, Lj0g3v0114019, Lj0g3v0114069, Lj0g3v0114119, Lj0g3v0114579, Lj0g3v0114709, Lj0g3v0114719, Lj0g3v0114729, Lj0g3v0115139, Lj0g3v0115489, Lj0g3v0115569, Lj0g3v0115869, Lj0g3v0116119, Lj0g3v0116369, Lj0g3v0116769, Lj0g3v0117049, Lj0g3v0117159, Lj0g3v0117189, Lj0g3v0117389, Lj0g3v0117489, Lj0g3v0117739, Lj0g3v0118019, Lj0g3v0118109, Lj0g3v0118279, Lj0g3v0118409,
Lj0g3v0118619, Lj0g3v0118659, Lj0g3v0119059, Lj0g3v0119469, Lj0g3v0119689, Lj0g3v0119909, Lj0g3v0119999, Lj0g3v0120009, Lj0g3v0120139, Lj0g3v0120319, Lj0g3v0120349, Lj0g3v0120359, Lj0g3v0120759, Lj0g3v0120819, Lj0g3v0120839, Lj0g3v0120949, Lj0g3v0121029, Lj0g3v0121039, Lj0g3v0121129, Lj0g3v0121509, Lj0g3v0121529, Lj0g3v0121679, Lj0g3v0121699, Lj0g3v0121879, Lj0g3v0123259,
Lj0g3v0123599, Lj0g3v0123929, Lj0g3v0124049, Lj0g3v0124079, Lj0g3v0124089, Lj0g3v0124389, Lj0g3v0124499, Lj0g3v0124509, Lj0g3v0124529, Lj0g3v0124799, Lj0g3v0124809, Lj0g3v0124849, Lj0g3v0124859, Lj0g3v0124989, Lj0g3v0125009, Lj0g3v0125019, Lj0g3v0125259, Lj0g3v0125319, Lj0g3v0125449, Lj0g3v0125649, Lj0g3v0125679, Lj0g3v0125699, Lj0g3v0125709, Lj0g3v0125829, Lj0g3v0125839,
Lj0g3v0125979, Lj0g3v0126239, Lj0g3v0126389, Lj0g3v0126399, Lj0g3v0126489, Lj0g3v0126759, Lj0g3v0126859, Lj0g3v0126899, Lj0g3v0127149, Lj0g3v0127389, Lj0g3v0127479, Lj0g3v0127679, Lj0g3v0127749, Lj0g3v0127889, Lj0g3v0128009, Lj0g3v0128299, Lj0g3v0128359, Lj0g3v0128459, Lj0g3v0128799, Lj0g3v0128999, Lj0g3v0129169, Lj0g3v0129279, Lj0g3v0129469, Lj0g3v0129499, Lj0g3v0129949,
Lj0g3v0130249, Lj0g3v0130419, Lj0g3v0130449, Lj0g3v0130459, Lj0g3v0130479, Lj0g3v0130599, Lj0g3v0130649, Lj0g3v0130899, Lj0g3v0130939, Lj0g3v0131259, Lj0g3v0131569, Lj0g3v0131879, Lj0g3v0132019, Lj0g3v0132049, Lj0g3v0132209, Lj0g3v0132919, Lj0g3v0132989, Lj0g3v0133349, Lj0g3v0133739, Lj0g3v0134159, Lj0g3v0134229, Lj0g3v0134249, Lj0g3v0134329, Lj0g3v0134359, Lj0g3v0134399,
Lj0g3v0134479, Lj0g3v0134489, Lj0g3v0134539, Lj0g3v0134989, Lj0g3v0135109, Lj0g3v0135119, Lj0g3v0135139, Lj0g3v0135219, Lj0g3v0135249, Lj0g3v0136029, Lj0g3v0136649, Lj0g3v0136679, Lj0g3v0136949, Lj0g3v0137109, Lj0g3v0137139, Lj0g3v0137309, Lj0g3v0137319, Lj0g3v0137429, Lj0g3v0137439, Lj0g3v0137999, Lj0g3v0138039, Lj0g3v0138179, Lj0g3v0138319, Lj0g3v0138399, Lj0g3v0138419,
Lj0g3v0138429, Lj0g3v0138469, Lj0g3v0138499, Lj0g3v0138689, Lj0g3v0138779, Lj0g3v0138849, Lj0g3v0138929, Lj0g3v0139179, Lj0g3v0139269, Lj0g3v0139279, Lj0g3v0139359, Lj0g3v0139369, Lj0g3v0139379, Lj0g3v0139929, Lj0g3v0139939, Lj0g3v0140059, Lj0g3v0140219, Lj0g3v0140339, Lj0g3v0140399, Lj0g3v0140439, Lj0g3v0140449, Lj0g3v0140469, Lj0g3v0140579, Lj0g3v0140589, Lj0g3v0140719,
Lj0g3v0140899, Lj0g3v0141079, Lj0g3v0141119, Lj0g3v0141159, Lj0g3v0141169, Lj0g3v0141249, Lj0g3v0141289, Lj0g3v0141319, Lj0g3v0141369, Lj0g3v0141459, Lj0g3v0141519, Lj0g3v0141759, Lj0g3v0141779, Lj0g3v0141979, Lj0g3v0142009, Lj0g3v0142369, Lj0g3v0142409, Lj0g3v0142509, Lj0g3v0142549, Lj0g3v0142689, Lj0g3v0142709, Lj0g3v0142779, Lj0g3v0142789, Lj0g3v0142829, Lj0g3v0142839,
Lj0g3v0143019, Lj0g3v0143029, Lj0g3v0143089, Lj0g3v0143189, Lj0g3v0143369, Lj0g3v0143499, Lj0g3v0143579, Lj0g3v0143609, Lj0g3v0143719, Lj0g3v0143749, Lj0g3v0143919, Lj0g3v0144229, Lj0g3v0144449, Lj0g3v0144849, Lj0g3v0144989, Lj0g3v0145289, Lj0g3v0145299, Lj0g3v0145399, Lj0g3v0145489, Lj0g3v0145519, Lj0g3v0145809, Lj0g3v0145949, Lj0g3v0146079, Lj0g3v0146089, Lj0g3v0146389,
Lj0g3v0146649, Lj0g3v0146879, Lj0g3v0147039, Lj0g3v0147139, Lj0g3v0147669, Lj0g3v0147699, Lj0g3v0147749, Lj0g3v0148049, Lj0g3v0148059, Lj0g3v0148149, Lj0g3v0148179, Lj0g3v0148249, Lj0g3v0148259, Lj0g3v0148339, Lj0g3v0148359, Lj0g3v0148539, Lj0g3v0148889, Lj0g3v0148909, Lj0g3v0148929, Lj0g3v0148969, Lj0g3v0149419, Lj0g3v0149549, Lj0g3v0149559, Lj0g3v0149649, Lj0g3v0149719,
Lj0g3v0149959, Lj0g3v0150009, Lj0g3v0150019, Lj0g3v0150079, Lj0g3v0150279, Lj0g3v0150329, Lj0g3v0150479.2, Lj0g3v0150499, Lj0g3v0150809, Lj0g3v0150819, Lj0g3v0150869, Lj0g3v0150949, Lj0g3v0151119, Lj0g3v0151169, Lj0g3v0151179, Lj0g3v0151479, Lj0g3v0151619, Lj0g3v0151639, Lj0g3v0151649, Lj0g3v0151749, Lj0g3v0151759, Lj0g3v0151769, Lj0g3v0151819, Lj0g3v0151859, Lj0g3v0151969,
Lj0g3v0152209, Lj0g3v0152249, Lj0g3v0152279, Lj0g3v0152289, Lj0g3v0152339, Lj0g3v0152409, Lj0g3v0152429, Lj0g3v0153229, Lj0g3v0153549, Lj0g3v0153659, Lj0g3v0153669, Lj0g3v0153759, Lj0g3v0154339, Lj0g3v0154489, Lj0g3v0154659, Lj0g3v0154669, Lj0g3v0154919, Lj0g3v0154929, Lj0g3v0155039, Lj0g3v0155069, Lj0g3v0155239, Lj0g3v0155399, Lj0g3v0155409, Lj0g3v0155479, Lj0g3v0155529,
Lj0g3v0155549, Lj0g3v0155689, Lj0g3v0155699, Lj0g3v0155749, Lj0g3v0155849, Lj0g3v0155879, Lj0g3v0155939, Lj0g3v0156109, Lj0g3v0156169, Lj0g3v0156189, Lj0g3v0156199, Lj0g3v0156519, Lj0g3v0156569, Lj0g3v0156579, Lj0g3v0156599, Lj0g3v0156739, Lj0g3v0156849, Lj0g3v0156859, Lj0g3v0156869, Lj0g3v0157139, Lj0g3v0157299, Lj0g3v0157379, Lj0g3v0157409, Lj0g3v0157619, Lj0g3v0157629,
Lj0g3v0158219, Lj0g3v0158289, Lj0g3v0158299, Lj0g3v0158309, Lj0g3v0158409, Lj0g3v0158429, Lj0g3v0158739, Lj0g3v0158759, Lj0g3v0159069, Lj0g3v0159119, Lj0g3v0159389, Lj0g3v0159609, Lj0g3v0159749, Lj0g3v0159779, Lj0g3v0160199, Lj0g3v0160229, Lj0g3v0160449, Lj0g3v0160469, Lj0g3v0160719, Lj0g3v0161039, Lj0g3v0161139, Lj0g3v0161259, Lj0g3v0161479, Lj0g3v0161529, Lj0g3v0161539,
Lj0g3v0161999, Lj0g3v0162009, Lj0g3v0162039, Lj0g3v0162059, Lj0g3v0162109, Lj0g3v0162219, Lj0g3v0162229, Lj0g3v0162409, Lj0g3v0162669, Lj0g3v0162739, Lj0g3v0162949, Lj0g3v0162989, Lj0g3v0163059, Lj0g3v0163089, Lj0g3v0163119, Lj0g3v0163229, Lj0g3v0163269, Lj0g3v0163409, Lj0g3v0163669, Lj0g3v0163719, Lj0g3v0163749, Lj0g3v0163939, Lj0g3v0163979, Lj0g3v0164019, Lj0g3v0164289,
Lj0g3v0164579, Lj0g3v0164599, Lj0g3v0164689, Lj0g3v0164829, Lj0g3v0165729, Lj0g3v0165739, Lj0g3v0165909, Lj0g3v0165959, Lj0g3v0166089, Lj0g3v0166529, Lj0g3v0166909, Lj0g3v0167579, Lj0g3v0167739, Lj0g3v0167749, Lj0g3v0167819, Lj0g3v0167859, Lj0g3v0167869, Lj0g3v0168029, Lj0g3v0168169, Lj0g3v0168559, Lj0g3v0168569, Lj0g3v0168679, Lj0g3v0168939, Lj0g3v0168969, Lj0g3v0169199,
Lj0g3v0169339, Lj0g3v0169389, Lj0g3v0169399, Lj0g3v0169459, Lj0g3v0169469, Lj0g3v0169549, Lj0g3v0169639, Lj0g3v0169739, Lj0g3v0169809, Lj0g3v0169999, Lj0g3v0170019, Lj0g3v0170039, Lj0g3v0170299, Lj0g3v0170309, Lj0g3v0170499, Lj0g3v0170879, Lj0g3v0171099, Lj0g3v0171249, Lj0g3v0171259, Lj0g3v0171949, Lj0g3v0172399, Lj0g3v0172449, Lj0g3v0172459, Lj0g3v0172549, Lj0g3v0172559,
Lj0g3v0172599, Lj0g3v0172639, Lj0g3v0172729, Lj0g3v0172769, Lj0g3v0173079, Lj0g3v0173319, Lj0g3v0173339, Lj0g3v0173419, Lj0g3v0173539, Lj0g3v0173619, Lj0g3v0173649, Lj0g3v0174579, Lj0g3v0174589, Lj0g3v0174709, Lj0g3v0174829, Lj0g3v0174889, Lj0g3v0174929, Lj0g3v0175149, Lj0g3v0175169, Lj0g3v0175179, Lj0g3v0175189, Lj0g3v0175269, Lj0g3v0175279, Lj0g3v0175549, Lj0g3v0175589,
Lj0g3v0175669, Lj0g3v0175679, Lj0g3v0175769, Lj0g3v0176289, Lj0g3v0176299, Lj0g3v0176349, Lj0g3v0176419, Lj0g3v0176429, Lj0g3v0176759, Lj0g3v0176849, Lj0g3v0176999, Lj0g3v0177059, Lj0g3v0177109, Lj0g3v0177189, Lj0g3v0177549, Lj0g3v0177609, Lj0g3v0177839, Lj0g3v0178039, Lj0g3v0178159, Lj0g3v0178409, Lj0g3v0178679, Lj0g3v0178819, Lj0g3v0178909, Lj0g3v0178979, Lj0g3v0179009,
Lj0g3v0179019, Lj0g3v0179039, Lj0g3v0179199, Lj0g3v0179279, Lj0g3v0179289, Lj0g3v0179379, Lj0g3v0179459, Lj0g3v0179469, Lj0g3v0179689, Lj0g3v0179769, Lj0g3v0179849, Lj0g3v0180139, Lj0g3v0180159, Lj0g3v0180399, Lj0g3v0180409, Lj0g3v0180429, Lj0g3v0180499, Lj0g3v0180829, Lj0g3v0180879, Lj0g3v0181099, Lj0g3v0181259, Lj0g3v0181289, Lj0g3v0181709, Lj0g3v0182019, Lj0g3v0182029,
Lj0g3v0182379, Lj0g3v0183389, Lj0g3v0183559, Lj0g3v0183699, Lj0g3v0183909, Lj0g3v0183979, Lj0g3v0184049, Lj0g3v0184059, Lj0g3v0184149, Lj0g3v0184209, Lj0g3v0184369, Lj0g3v0184639, Lj0g3v0184799, Lj0g3v0185179, Lj0g3v0185229, Lj0g3v0185259, Lj0g3v0185329, Lj0g3v0185419, Lj0g3v0185479, Lj0g3v0185749, Lj0g3v0185779, Lj0g3v0186139, Lj0g3v0186249, Lj0g3v0186419, Lj0g3v0186519,
Lj0g3v0186609, Lj0g3v0186789, Lj0g3v0186869, Lj0g3v0186889, Lj0g3v0186899, Lj0g3v0186909, Lj0g3v0186919, Lj0g3v0187289, Lj0g3v0187329, Lj0g3v0187399, Lj0g3v0187629, Lj0g3v0187639, Lj0g3v0187649, Lj0g3v0187849, Lj0g3v0187929, Lj0g3v0188079, Lj0g3v0188129, Lj0g3v0188139, Lj0g3v0188149, Lj0g3v0188179, Lj0g3v0188559, Lj0g3v0188649, Lj0g3v0188699, Lj0g3v0188759, Lj0g3v0189199,
Lj0g3v0189519, Lj0g3v0189569, Lj0g3v0189639, Lj0g3v0189779, Lj0g3v0189839, Lj0g3v0189849, Lj0g3v0189969, Lj0g3v0190019, Lj0g3v0190349, Lj0g3v0190459, Lj0g3v0190569, Lj0g3v0190589, Lj0g3v0190609, Lj0g3v0190759, Lj0g3v0190869, Lj0g3v0190959, Lj0g3v0190979, Lj0g3v0191359, Lj0g3v0191459, Lj0g3v0191809, Lj0g3v0191829, Lj0g3v0191999, Lj0g3v0192019, Lj0g3v0192099, Lj0g3v0192259,
Lj0g3v0192299, Lj0g3v0192459, Lj0g3v0192599, Lj0g3v0192609, Lj0g3v0192629, Lj0g3v0192919, Lj0g3v0193089, Lj0g3v0193229, Lj0g3v0193409, Lj0g3v0193539, Lj0g3v0193549, Lj0g3v0193559, Lj0g3v0193569, Lj0g3v0193629, Lj0g3v0193639, Lj0g3v0193669, Lj0g3v0193759, Lj0g3v0193789, Lj0g3v0193819, Lj0g3v0193909, Lj0g3v0193969, Lj0g3v0194049, Lj0g3v0194189, Lj0g3v0194219, Lj0g3v0194279,
Lj0g3v0194349, Lj0g3v0194469, Lj0g3v0194659, Lj0g3v0194719, Lj0g3v0194779, Lj0g3v0194799, Lj0g3v0194839, Lj0g3v0194849, Lj0g3v0194859, Lj0g3v0194869, Lj0g3v0194879, Lj0g3v0195179, Lj0g3v0195409, Lj0g3v0195419, Lj0g3v0195539, Lj0g3v0195669, Lj0g3v0196009, Lj0g3v0196069, Lj0g3v0196179, Lj0g3v0196189, Lj0g3v0196249, Lj0g3v0196299, Lj0g3v0196469, Lj0g3v0196579, Lj0g3v0196689,
Lj0g3v0197079, Lj0g3v0197089, Lj0g3v0197409, Lj0g3v0197469, Lj0g3v0197729, Lj0g3v0197849, Lj0g3v0198009, Lj0g3v0198019, Lj0g3v0198059, Lj0g3v0198109, Lj0g3v0198269, Lj0g3v0198479, Lj0g3v0198559, Lj0g3v0198779, Lj0g3v0198949, Lj0g3v0198989, Lj0g3v0199119, Lj0g3v0199359, Lj0g3v0199509, Lj0g3v0199789, Lj0g3v0199839, Lj0g3v0199869, Lj0g3v0199889, Lj0g3v0199959, Lj0g3v0200019,
Lj0g3v0200249, Lj0g3v0200319, Lj0g3v0200349, Lj0g3v0200409, Lj0g3v0200639, Lj0g3v0200659, Lj0g3v0200769, Lj0g3v0200829, Lj0g3v0200869, Lj0g3v0200959, Lj0g3v0201019, Lj0g3v0201069, Lj0g3v0201139, Lj0g3v0201159, Lj0g3v0201679, Lj0g3v0202019, Lj0g3v0202249, Lj0g3v0202369, Lj0g3v0202389, Lj0g3v0202629, Lj0g3v0202889, Lj0g3v0203069, Lj0g3v0203379, Lj0g3v0203459, Lj0g3v0203519,
Lj0g3v0203619, Lj0g3v0204269, Lj0g3v0204419, Lj0g3v0204449, Lj0g3v0204559, Lj0g3v0205109, Lj0g3v0205159, Lj0g3v0205369, Lj0g3v0205609, Lj0g3v0205619, Lj0g3v0205689, Lj0g3v0206079, Lj0g3v0206159, Lj0g3v0206419, Lj0g3v0206549, Lj0g3v0206559, Lj0g3v0206589, Lj0g3v0207099, Lj0g3v0207299, Lj0g3v0207559, Lj0g3v0207839, Lj0g3v0208099, Lj0g3v0208109, Lj0g3v0208119, Lj0g3v0208129,
Lj0g3v0208389, Lj0g3v0208419, Lj0g3v0208639, Lj0g3v0208649, Lj0g3v0209039, Lj0g3v0209129, Lj0g3v0209239, Lj0g3v0209259, Lj0g3v0209289, Lj0g3v0209409, Lj0g3v0209469, Lj0g3v0209769, Lj0g3v0210269, Lj0g3v0210299, Lj0g3v0210439, Lj0g3v0210589, Lj0g3v0210809, Lj0g3v0211039, Lj0g3v0211069, Lj0g3v0211689, Lj0g3v0211699, Lj0g3v0211999, Lj0g3v0212289, Lj0g3v0212299, Lj0g3v0212309,
Lj0g3v0212479, Lj0g3v0212609, Lj0g3v0212749, Lj0g3v0212819, Lj0g3v0212999, Lj0g3v0213089, Lj0g3v0213189, Lj0g3v0213229, Lj0g3v0213259, Lj0g3v0213589, Lj0g3v0213759, Lj0g3v0213869, Lj0g3v0213959, Lj0g3v0214059, Lj0g3v0214069, Lj0g3v0214389, Lj0g3v0214409, Lj0g3v0214459, Lj0g3v0214579, Lj0g3v0214699, Lj0g3v0214879, Lj0g3v0215149, Lj0g3v0215209, Lj0g3v0215379, Lj0g3v0215739,
Lj0g3v0215839, Lj0g3v0215909, Lj0g3v0216079, Lj0g3v0216419, Lj0g3v0216739, Lj0g3v0216909, Lj0g3v0217049, Lj0g3v0217169, Lj0g3v0217189, Lj0g3v0217229, Lj0g3v0217249, Lj0g3v0217259, Lj0g3v0217299, Lj0g3v0217369, Lj0g3v0217649, Lj0g3v0217689, Lj0g3v0217709, Lj0g3v0217819, Lj0g3v0217949, Lj0g3v0218169, Lj0g3v0218209, Lj0g3v0218249, Lj0g3v0218409, Lj0g3v0218469, Lj0g3v0218519,
Lj0g3v0218549, Lj0g3v0218669, Lj0g3v0218679, Lj0g3v0219089, Lj0g3v0219139, Lj0g3v0219149, Lj0g3v0219309, Lj0g3v0219489, Lj0g3v0219519, Lj0g3v0219719, Lj0g3v0219909, Lj0g3v0219919, Lj0g3v0219939, Lj0g3v0220029, Lj0g3v0220059, Lj0g3v0220229, Lj0g3v0220479, Lj0g3v0220869, Lj0g3v0220879, Lj0g3v0220889, Lj0g3v0221019, Lj0g3v0221129, Lj0g3v0221139, Lj0g3v0221289, Lj0g3v0221549,
Lj0g3v0221979, Lj0g3v0221989, Lj0g3v0222409, Lj0g3v0222579, Lj0g3v0222759, Lj0g3v0222779, Lj0g3v0223069, Lj0g3v0223079, Lj0g3v0223739, Lj0g3v0223919, Lj0g3v0223929, Lj0g3v0224259, Lj0g3v0224309, Lj0g3v0224389, Lj0g3v0224399, Lj0g3v0224409, Lj0g3v0224649, Lj0g3v0225559, Lj0g3v0225649, Lj0g3v0225769, Lj0g3v0225909, Lj0g3v0226329, Lj0g3v0226339, Lj0g3v0226349, Lj0g3v0226569,
Lj0g3v0226639, Lj0g3v0226649, Lj0g3v0226689, Lj0g3v0226869, Lj0g3v0226929, Lj0g3v0227049, Lj0g3v0227079, Lj0g3v0227089, Lj0g3v0227099, Lj0g3v0227559, Lj0g3v0227589, Lj0g3v0227629, Lj0g3v0227859, Lj0g3v0227969, Lj0g3v0228049, Lj0g3v0228059, Lj0g3v0228209, Lj0g3v0228219, Lj0g3v0228249, Lj0g3v0228309, Lj0g3v0228339, Lj0g3v0228379, Lj0g3v0228449, Lj0g3v0228469, Lj0g3v0228809,
Lj0g3v0229039, Lj0g3v0229089, Lj0g3v0229149, Lj0g3v0229239, Lj0g3v0229299, Lj0g3v0229799, Lj0g3v0229909, Lj0g3v0229919, Lj0g3v0229939, Lj0g3v0230059, Lj0g3v0230219, Lj0g3v0230599, Lj0g3v0230889, Lj0g3v0231159, Lj0g3v0231169, Lj0g3v0231209, Lj0g3v0231219, Lj0g3v0231339, Lj0g3v0231349, Lj0g3v0231429, Lj0g3v0231439, Lj0g3v0231449, Lj0g3v0231459, Lj0g3v0231519, Lj0g3v0231749,
Lj0g3v0231759, Lj0g3v0231829, Lj0g3v0231889, Lj0g3v0232109, Lj0g3v0232339, Lj0g3v0232539, Lj0g3v0233489, Lj0g3v0233919, Lj0g3v0234149, Lj0g3v0234269, Lj0g3v0234399, Lj0g3v0234729, Lj0g3v0234949, Lj0g3v0234989, Lj0g3v0235029, Lj0g3v0235059, Lj0g3v0235079, Lj0g3v0235119, Lj0g3v0235149, Lj0g3v0235199, Lj0g3v0235209, Lj0g3v0235249, Lj0g3v0235339, Lj0g3v0235569, Lj0g3v0235629,
Lj0g3v0235759, Lj0g3v0235939, Lj0g3v0235979, Lj0g3v0235989, Lj0g3v0235999, Lj0g3v0236009, Lj0g3v0236489, Lj0g3v0236599, Lj0g3v0236609, Lj0g3v0236719, Lj0g3v0236849, Lj0g3v0236939, Lj0g3v0237069, Lj0g3v0237169, Lj0g3v0237179, Lj0g3v0237219, Lj0g3v0237319, Lj0g3v0237779, Lj0g3v0238019, Lj0g3v0238029, Lj0g3v0238309, Lj0g3v0238549, Lj0g3v0238799, Lj0g3v0238839, Lj0g3v0239179,
Lj0g3v0239559, Lj0g3v0239669, Lj0g3v0239709, Lj0g3v0239889, Lj0g3v0239919, Lj0g3v0240219, Lj0g3v0240229, Lj0g3v0240269, Lj0g3v0240309, Lj0g3v0240509, Lj0g3v0240539, Lj0g3v0240549, Lj0g3v0240769, Lj0g3v0240869, Lj0g3v0240959, Lj0g3v0241169, Lj0g3v0241189, Lj0g3v0241199, Lj0g3v0241219, Lj0g3v0241229, Lj0g3v0241249, Lj0g3v0241269, Lj0g3v0241279, Lj0g3v0241719, Lj0g3v0241789,
Lj0g3v0242059, Lj0g3v0242139, Lj0g3v0242539, Lj0g3v0242549, Lj0g3v0242599, Lj0g3v0242619, Lj0g3v0242629, Lj0g3v0242639, Lj0g3v0242699, Lj0g3v0242779, Lj0g3v0242799, Lj0g3v0242849, Lj0g3v0243079, Lj0g3v0243119, Lj0g3v0243259, Lj0g3v0243329, Lj0g3v0243379, Lj0g3v0243389, Lj0g3v0243399, Lj0g3v0243499, Lj0g3v0243579, Lj0g3v0243609, Lj0g3v0243619, Lj0g3v0243629, Lj0g3v0243669,
Lj0g3v0244079, Lj0g3v0244159, Lj0g3v0244329, Lj0g3v0244339, Lj0g3v0244419, Lj0g3v0244449, Lj0g3v0244519, Lj0g3v0244889, Lj0g3v0244949, Lj0g3v0244989, Lj0g3v0244999, Lj0g3v0245329, Lj0g3v0245359, Lj0g3v0245389, Lj0g3v0245459, Lj0g3v0245469, Lj0g3v0245709, Lj0g3v0246269, Lj0g3v0246309, Lj0g3v0246379, Lj0g3v0246419, Lj0g3v0246519, Lj0g3v0246529, Lj0g3v0246869, Lj0g3v0247099,
Lj0g3v0247349, Lj0g3v0247619, Lj0g3v0247749, Lj0g3v0247809, Lj0g3v0247839, Lj0g3v0247899, Lj0g3v0247919, Lj0g3v0248029, Lj0g3v0248049, Lj0g3v0248089, Lj0g3v0248269, Lj0g3v0248349, Lj0g3v0248559, Lj0g3v0248609, Lj0g3v0248649, Lj0g3v0248659, Lj0g3v0248669, Lj0g3v0248919, Lj0g3v0248999, Lj0g3v0249009, Lj0g3v0249229, Lj0g3v0249309, Lj0g3v0249369, Lj0g3v0249419, Lj0g3v0249429,
Lj0g3v0249439, Lj0g3v0250069, Lj0g3v0250129, Lj0g3v0250209, Lj0g3v0250379, Lj0g3v0250559, Lj0g3v0250569, Lj0g3v0250679, Lj0g3v0250879, Lj0g3v0250889, Lj0g3v0251169, Lj0g3v0251289, Lj0g3v0251299, Lj0g3v0251319, Lj0g3v0251509, Lj0g3v0251949, Lj0g3v0252089, Lj0g3v0252269, Lj0g3v0252279, Lj0g3v0252579, Lj0g3v0252989, Lj0g3v0252999, Lj0g3v0253259, Lj0g3v0253809, Lj0g3v0253919,
Lj0g3v0253929, Lj0g3v0253979, Lj0g3v0254239, Lj0g3v0254309, Lj0g3v0254329, Lj0g3v0254459, Lj0g3v0254479, Lj0g3v0254619, Lj0g3v0254879, Lj0g3v0254929, Lj0g3v0255199, Lj0g3v0255229, Lj0g3v0255379, Lj0g3v0255499, Lj0g3v0255779, Lj0g3v0255789, Lj0g3v0255849, Lj0g3v0256039, Lj0g3v0256509, Lj0g3v0256679, Lj0g3v0257099, Lj0g3v0257319, Lj0g3v0257379, Lj0g3v0257479, Lj0g3v0257529,
Lj0g3v0257659, Lj0g3v0257759, Lj0g3v0258099, Lj0g3v0258359, Lj0g3v0258489, Lj0g3v0258779, Lj0g3v0258879, Lj0g3v0258929, Lj0g3v0259079, Lj0g3v0259099, Lj0g3v0259359, Lj0g3v0259669, Lj0g3v0259689, Lj0g3v0259759, Lj0g3v0259769, Lj0g3v0259909, Lj0g3v0259939, Lj0g3v0260099, Lj0g3v0260139, Lj0g3v0260319, Lj0g3v0261329, Lj0g3v0261379, Lj0g3v0261389, Lj0g3v0261439, Lj0g3v0261519,
Lj0g3v0261649, Lj0g3v0261809, Lj0g3v0261819, Lj0g3v0261859, Lj0g3v0261969, Lj0g3v0262109, Lj0g3v0262489, Lj0g3v0262679, Lj0g3v0262849, Lj0g3v0263039, Lj0g3v0263269, Lj0g3v0263489, Lj0g3v0263569, Lj0g3v0263649, Lj0g3v0263809, Lj0g3v0263959, Lj0g3v0263969, Lj0g3v0263979, Lj0g3v0263989, Lj0g3v0264009, Lj0g3v0264029, Lj0g3v0264269, Lj0g3v0264349, Lj0g3v0264439, Lj0g3v0264459,
Lj0g3v0264969, Lj0g3v0264979, Lj0g3v0265019, Lj0g3v0265029, Lj0g3v0265259, Lj0g3v0265329, Lj0g3v0265479, Lj0g3v0265739, Lj0g3v0266019, Lj0g3v0266029, Lj0g3v0266139, Lj0g3v0266529, Lj0g3v0266649, Lj0g3v0266659, Lj0g3v0266909, Lj0g3v0267009, Lj0g3v0267249, Lj0g3v0267259, Lj0g3v0267279, Lj0g3v0267549, Lj0g3v0267639, Lj0g3v0267829, Lj0g3v0268079, Lj0g3v0268169, Lj0g3v0268529,
Lj0g3v0268539, Lj0g3v0268779, Lj0g3v0268909, Lj0g3v0269249, Lj0g3v0269349, Lj0g3v0269399, Lj0g3v0269829, Lj0g3v0269879, Lj0g3v0269999, Lj0g3v0270039, Lj0g3v0270069, Lj0g3v0270079, Lj0g3v0270709, Lj0g3v0270839, Lj0g3v0270889, Lj0g3v0270909, Lj0g3v0271219, Lj0g3v0271319, Lj0g3v0271449, Lj0g3v0271509, Lj0g3v0271539, Lj0g3v0271559, Lj0g3v0271589, Lj0g3v0271699, Lj0g3v0271869,
Lj0g3v0271889, Lj0g3v0272019, Lj0g3v0272029, Lj0g3v0272039, Lj0g3v0272539, Lj0g3v0272549, Lj0g3v0272559, Lj0g3v0272789.2, Lj0g3v0272959, Lj0g3v0273189, Lj0g3v0273619, Lj0g3v0273759, Lj0g3v0273959, Lj0g3v0274089, Lj0g3v0274109, Lj0g3v0274149, Lj0g3v0274379, Lj0g3v0274479, Lj0g3v0274579, Lj0g3v0274599, Lj0g3v0274759, Lj0g3v0274769, Lj0g3v0274969, Lj0g3v0275019, Lj0g3v0275079

Regulon: Lj0g3v0157669 targets
